Pyruvate fermentation in Enterocloster bolteae 90A9

Class: Fermentation. Proteins placed by automatic annotation (unreviewed entries).

Sub-pathway: formate from pyruvate
Step 1 of 1: formate C-acetyltransferase (EC 2.3.1.54). Genes: HMPREF1085_03727 (R0A7L9)
  formate + acetyl-CoA = pyruvate + CoA [RHEA:11844]
